Organism: Dolichospermum compactum NIES-806. Proteins placed by automatic annotation (unreviewed entries).

Sub-pathway: (R)-lactate from methylglyoxal
Step 2 of 2: hydroxyacylglutathione hydrolase (EC 3.1.2.6). Genes: gloB (NIES806_39920, A0A1Z4V861)
  an S-(2-hydroxyacyl)glutathione + H2O = a 2-hydroxy carboxylate + glutathione + H(+) [RHEA:21864]

Pathway: methylglyoxal degradation (secondary metabolite metabolism) in Dolichospermum compactum NIES-806.
